Organism: Paenibacillus stellifer. Proteins placed by automatic annotation (unreviewed entries).

Sub-pathway: (R,R)-butane-2,3-diol from pyruvate
Step 2 of 3: acetolactate decarboxylase (EC 4.1.1.5). Genes: PSTEL_13915 (A0A089LXP4), PSTEL_13920 (A0A089N5K0)
  (2S)-2-acetolactate + H(+) = (R)-acetoin + CO2 [RHEA:21580]

Pathway: (R,R)-butane-2,3-diol biosynthesis (polyol metabolism) in Paenibacillus stellifer.
